# UNC5C
Organism: Sus scrofa

Ligands in cell-cell communication lists:
DSCAM: listed by ConnectomeDB2025; inferred from the human pair; PMID 22685302
FLRT1: listed by ConnectomeDB2025; inferred from the human pair; PMID 26633812
FLRT2: listed by ConnectomeDB2025; inferred from the human pair; PMID 26633812
FLRT3: listed by ConnectomeDB2025; inferred from the human pair; PMID 26633812
NTN1 (Netrin-1): listed by ConnectomeDB2025; inferred from the human pair; PMID 12810718
NTN3: listed by ConnectomeDB2025; inferred from the human pair; PMID 10366627